DNA replication in Paraburkholderia xenovorans LB400

Class: Genetic information processing. Proteins placed by automatic annotation (unreviewed entries).

Member: ribonucleoside-diphosphate reductase (EC 1.17.4.1). Genes: Bxe_A0521 (Q13U27), Bxe_A0523 (Q13U29)
  a 2'-deoxyribonucleoside 5'-diphosphate + [thioredoxin]-disulfide + H2O = a ribonucleoside 5'-diphosphate + [thioredoxin]-dithiol [RHEA:23252]
